MapMan bin: Protein homeostasis > ubiquitin-proteasome system > 26S proteasome
Species: Triticum dicoccoides
Database: MapMan bin assignment (PLAZA 5.0)
Identifier: 19.2.5
Parent bin: Protein homeostasis > ubiquitin-proteasome system
Child terms with annotated genes: Protein homeostasis > ubiquitin-proteasome system > 26S proteasome > 20S core particle (45); Protein homeostasis > ubiquitin-proteasome system > 26S proteasome > 19S regulatory particle (69); Protein homeostasis > ubiquitin-proteasome system > 26S proteasome > regulation (5)

Protein homeostasis > ubiquitin-proteasome system > 26S proteasome > 20S core particle (45):
- LOC119276938 (proteasome subunit alpha type-2-like)
- LOC119284538 (proteasome subunit alpha type-6-like)
- LOC119284667 (proteasome subunit alpha type-3-like)
- LOC119285990 (proteasome subunit alpha type-5-like)
- LOC119286489 (proteasome subunit beta type-4-like)
- LOC119286984 (proteasome subunit beta type-2)
- LOC119291650 (proteasome subunit alpha type-6)
- LOC119293183 (proteasome subunit beta type-6-like)
- LOC119296058 (proteasome subunit alpha type-5-like)
- LOC119300701 (proteasome subunit alpha type-5-like)
- LOC119302209 (proteasome subunit alpha type-3-like)
- LOC119302465 (proteasome subunit beta type-4-like)
- LOC119308086 (proteasome subunit alpha type-5)
- LOC119311020 (proteasome subunit alpha type-3)
- LOC119311129 (proteasome subunit beta type-4-like)
- LOC119315016 (proteasome subunit alpha type-1-like)
- LOC119316245 (proteasome subunit beta type-3-like)
- LOC119320165 (proteasome subunit alpha type-1)
- LOC119323948 (proteasome subunit beta type-3-like)
- LOC119328975 (proteasome subunit beta type-7-B-like)
- LOC119329668 (proteasome subunit alpha type-7-A)
- LOC119336824 (proteasome subunit alpha type-4-1-like)
- LOC119337302 (proteasome subunit alpha type-7-A)
- LOC119339145 (proteasome subunit beta type-3)
- LOC119348765 (proteasome subunit alpha type-3-like)
- LOC119349665 (proteasome subunit beta type-6-like)
- LOC119368130 (proteasome subunit beta type-7-B-like)
- TRIDC2AG024280
- TRIDC2BG039890
- TRIDC3AG065850
- TRIDC4AG025450
- TRIDC4AG059680
- TRIDC4BG004010
- TRIDC4BG005820
- TRIDC4BG015340
- TRIDC5AG042840
- TRIDC5AG048580
- TRIDC5BG046650
- TRIDC5BG052520
- TRIDC7AG009350
- TRIDC7AG012830
- TRIDC7AG015330
- TRIDC7AG073040
- TRIDC7BG001050
- TRIDC7BG054130

Protein homeostasis > ubiquitin-proteasome system > 26S proteasome > 19S regulatory particle (69):
- LOC119267945 (26S proteasome non-ATPase regulatory subunit 14 homolog)
- TRIDC2BG011530
- LOC119340162 (26S proteasome regulatory subunit 10B homolog A-like)
- TRIDC4AG062520
- TRIDC1BG044120
- TRIDC3AG057940
- TRIDC7BG051390
- LOC119285441 (26S proteasome regulatory subunit 4 homolog)
- LOC119279682 (26S proteasome regulatory subunit RPN13-like)
- LOC119328976 (26S proteasome non-ATPase regulatory subunit 2 homolog A-like)
- TRIDC7BG050580
- TRIDC4BG059820
- LOC119336564 (26S proteasome regulatory subunit 7A)
- LOC119328541 (26S proteasome regulatory subunit 7A)
- TRIDC6BG057370
- LOC119363939 (26S proteasome non-ATPase regulatory subunit 11 homolog)
- LOC119364669 (26S proteasome non-ATPase regulatory subunit 6)
- LOC119336237 (26S proteasome regulatory subunit S10B homolog B-like)
- LOC119356573 (26S proteasome regulatory subunit 6B homolog)
- LOC119324051 (26S proteasome non-ATPase regulatory subunit 2 homolog A-like)
- LOC119312885 (26S proteasome non-ATPase regulatory subunit 12 homolog A-like)
- LOC119316427 (26S proteasome regulatory subunit S10B homolog B)
- LOC119291025 (26S proteasome non-ATPase regulatory subunit 4 homolog)
- LOC119318194 (26S proteasome regulatory subunit 7A-like)
- TRIDC2AG061450
- LOC119322603 (26S proteasome non-ATPase regulatory subunit 6-like)
- TRIDC4BG046120
- TRIDC2BG075580
- TRIDC2BG072400
- TRIDC4AG049790
- TRIDC6AG015430
- LOC119337784 (26S proteasome non-ATPase regulatory subunit 13 homolog B-like)
- TRIDC6BG028210
- TRIDC1AG051300
- LOC119281889 (26S proteasome non-ATPase regulatory subunit 8 homolog A-like)
- TRIDC2AG061940
- TRIDC2BG065170
- TRIDC7AG007020
- LOC119354660 (26S proteasome non-ATPase regulatory subunit 11 homolog)
- TRIDC2AG069840
- LOC119292106 (26S proteasome non-ATPase regulatory subunit 11 homolog)
- LOC119302166 (26S proteasome non-ATPase regulatory subunit 13 homolog B-like)
- LOC119296378 (26S proteasome regulatory subunit 4 homolog)
- LOC119355253 (26S proteasome non-ATPase regulatory subunit 11 homolog)
- TRIDC2AG063680
- LOC119275810 (26S proteasome non-ATPase regulatory subunit 14 homolog)
- LOC119323065 (26S proteasome regulatory subunit 7A-like)
- LOC119364383 (26S proteasome non-ATPase regulatory subunit 11 homolog)
- TRIDC7AG058000
- LOC119317003 (26S proteasome non-ATPase regulatory subunit 6-like)
- TRIDC1AG035720
- LOC119278102 (26S proteasome regulatory subunit 6A homolog)
- LOC119304190 (26S proteasome non-ATPase regulatory subunit 11 homolog)
- LOC119327578 (26S proteasome regulatory subunit S10B homolog B-like)
- LOC119273494 (26S proteasome non-ATPase regulatory subunit 13 homolog B-like)
- LOC119286874 (26S proteasome non-ATPase regulatory subunit 8 homolog A-like)
- TRIDC5AG049280
- LOC119355518 (26S proteasome non-ATPase regulatory subunit 6-like)
- TRIDC7BG041750
- TRIDC7BG005370
- LOC119316588 (26S proteasome regulatory subunit 8 homolog A-like)
- TRIDC2BG065750
- LOC119330162 (26S proteasome regulatory subunit 10B homolog A-like)
- TRIDC1BG053250
- LOC119285090 (26S proteasome non-ATPase regulatory subunit 4 homolog)
- LOC119349119 (26S proteasome non-ATPase regulatory subunit 1 homolog A-like)
- LOC119284809 (probable 26S proteasome non-ATPase regulatory subunit 3)
- LOC119365537 (26S proteasome non-ATPase regulatory subunit 13 homolog B-like)
- LOC119353155 (26S proteasome regulatory subunit 4 homolog)

Protein homeostasis > ubiquitin-proteasome system > 26S proteasome > regulation (5):
- TRIDC6AG006500
- TRIDC2BG031860
- TRIDC6BG009210
- TRIDC2AG028020
- TRIDC6AG006510
